# Hippo signaling pathway - Monodelphis domestica (gray short-tailed opossum)
KEGG pathway mdo04390
Organism: Monodelphis domestica (gray short-tailed opossum) (Eukaryotes > Animals > Mammals > Didelphimorphia)
Derived from the reference map by orthology, which does not show that the pathway is active here.
Class: Environmental Information Processing > Signal transduction

Hippo signaling is an evolutionarily conserved signaling pathway that controls organ size from flies to humans. In humans and mice, the pathway consists of the MST1 and MST2 kinases, their cofactor Salvador and LATS1 and LATS2. In response to high cell densities, activated LATS1/2 phosphorylates the transcriptional coactivators YAP and TAZ, promoting its cytoplasmic localization, leading to cell apoptosis and restricting organ size overgrowth. When the Hippo pathway is inactivated at low cell density, YAP/TAZ translocates into the nucleus to bind to the transcription enhancer factor (TEAD/TEF) family of transcriptional factors to promote cell growth and proliferation. YAP/TAZ also interacts with other transcriptional factors or signaling molecules, by which Hippo pathway-mediated processes are interconnected with those of other key signaling cascades, such as those mediated by TGF-beta and Wnt growth factors.

Interactions and regulation (reference wiring, genes placed by orthology)
* CRB2/CRB1 binds CRB2/CRB1.
* CDH1 binds CDH1.
* PARD3 binds PARD6G/PARD6A/PARD6B.
* PARD6G/PARD6A/PARD6B binds PRKCZ group (PRKCZ, PRKCI, 100020001 [PRKCZ], 100020306 [PRKCZ], 100617582 [PRKCZ], 103103873 [PRKCZ]).
* PATJ binds PALS1.
* PALS1 binds AMOT.
* AMOT binds YAP1/WWTR1.
* WTIP/AJUBA/LIMD1 inhibits SAV1 and LATS2/LATS1.
* LATS2/LATS1 inhibits YAP1/WWTR1 by phosphorylation.
* The complex of LLGL1/LLGL2 + SCRIB + DLG1 group (DLG1, DLG2, DLG3, DLG4, DLG5) indirectly inhibits YAP1/WWTR1.
* The complex of WWC1 + NF2/100010877 [NF2] + FRMD1/FRMD6 indirectly activates STK3/103105479 [STK3].
* STK3/103105479 [STK3] activates LATS2/LATS1 and MOB1A/MOB1B by phosphorylation.
* BTRC/FBXW11 inhibits YAP1/WWTR1.
* CSNK1D/CSNK1E inhibits YAP1/WWTR1.
* The complex of YAP1/WWTR1 + TP73 induces expression of BBC3.
* The complex of YAP1/WWTR1 + TEAD4/TEAD3/TEAD1 induces expression of CCN2 and GLI2.
* TGFB1/TGFB2/TGFB3 activates TGFBR1/TGFBR2.
* TGFBR1/TGFBR2 activates SMAD2/SMAD3 by phosphorylation.
* SMAD2/SMAD3 activates BMPR1A/BMPR1B/BMPR2 and SMAD1 by phosphorylation.
* SMAD2/SMAD3 binds SMAD4.
* BMPR1A/BMPR1B/BMPR2 activates SMAD1 by phosphorylation.
* SMAD1 binds SMAD4.
* The complex of SMAD7 + YAP1 inhibits TGFBR1/TGFBR2 and SMAD2/SMAD3.
* RASSF6 inhibits STK3/103105479 [STK3].
* RASSF1 activates STK3/103105479 [STK3].
* PPP2CB group (PPP2CB, PPP2CA, PPP2R1B, PPP2R1A, PPP2R2C, PPP2R2A, PPP2R2B, PPP2R2D) inhibits STK3/103105479 [STK3] by dephosphorylation.
* PPP2CB group activates YAP1/WWTR1 by dephosphorylation.
* The complex of PPP1CC/PPP1CA/PPP1CB + TP53BP2 activates YAP1/WWTR1 by dephosphorylation.
* YAP1/WWTR1 induces expression of AREG, BIRC5, AFP, ITGB2 and FGF1.
* The complex of SMAD4 + YAP1/WWTR1 + SMAD2/SMAD3 induces expression of SMAD7, SERPINE1 and CCN2.
* BMP2 group (BMP2, BMP4, BMP5, BMP6, BMP7, BMP8A, GDF5, GDF6, GDF7, AMH) activates BMPR1A/BMPR1B/BMPR2.
* WNT1 group (WNT1, WNT2, WNT2B, WNT3, WNT3A, WNT4, WNT5A, WNT5B, WNT6, WNT7B, WNT7A, WNT8A, WNT8B, WNT9B, WNT9A, WNT10A, WNT11, WNT16) activates FZD7 group (FZD7, FZD1, FZD2, FZD3, FZD4, FZD5, FZD8, FZD6, FZD10, FZD9).
* FZD7 group activates DVL1/DVL3/DVL2.
* The complex of CSNK1D/CSNK1E + DVL1/DVL3/DVL2 inhibits GSK3B.
* GSK3B inhibits the complex of CTNNB1 + APC/APC2 + AXIN1/AXIN2 by phosphorylation.
* The complex of WWTR1 + YWHAB group (YWHAB, YWHAZ, YWHAQ, YWHAE, YWHAH, YWHAG) inhibits CSNK1D/CSNK1E.
* CTNNB1 activates TCF7 group (TCF7, TCF7L1, TCF7L2, LEF1).
* The complex of SMAD1 + SMAD4 + YAP1 induces expression of ID1 and ID2.
* The complex of TCF7 group + TEAD4/TEAD3/TEAD1 + YAP1 induces expression of AXIN1/AXIN2, NKD1/NKD2, MYC, CCND1/CCND2/CCND3, SOX2, SNAI2 and BIRC2/BIRC5/100010741 [BIRC2_3].
* ACTB group (ACTB, ACTG1, 100011313 [ACTB_G1], 100016601 [ACTB_G1], 100020439 [ACTB_G1], 100024060 [ACTB_G1], 100028958 [ACTB_G1], 100029767 [ACTB_G1], 103096124 [ACTB_G1]) indirectly activates STK3/103105479 [STK3].
* CTNNA3/CTNNA2/CTNNA1 activates YWHAB group.
* YWHAB group binds YAP1/WWTR1.

Genes
* FRMD6 (100009793): FERM domain containing 6 [K16822]
* DVL1 (100010047): dishevelled segment polarity protein 1 [K02353]
* SMAD4 (100010143): SMAD family member 4 [K04501]
* SAV1 (100010219): salvador family WW domain containing protein 1 [K16686]
* PRKCI (100010646): protein kinase [K06069; EC 2.7.11.13]
* BMP4 (100010652): bone morphogenetic protein 4 [K04662]
* YAP1 (100010658): Yes associated protein 1 [K16687]
* ID1 (100010733): inhibitor of DNA binding 1, HLH protein [K04680]
* 100010741: baculoviral IAP repeat-containing protein 2-like [K16060]
* BIRC2 (100010782): baculoviral IAP repeat-containing protein 2 [K16060]
* WNT6 (100010861): Wnt family member 6 [K00445]
* 100010877: merlin-like [K16684]
* CTNNA3 (100010936): catenin alpha 3 [K05691]
* WNT10A (100010973): Wnt family member 10A [K01357]
* WTIP (100011191): Wilms tumor 1 interacting protein [K16682]
* 100011313: actin, cytoplasmic 1 [K05692]
* ACTB (100011351): actin beta [K05692]
* GLI2 (100011403): GLI family zinc finger 2 [K16798]
* TGFBR1 (100011507): transforming growth factor beta receptor 1 [K04674; EC 2.7.11.30]
* AMOT (100011594): angiomotin [K16819]
* DLG3 (100011645): discs large MAGUK scaffold protein 3 [K21098]
* LEF1 (100011783): lymphoid enhancer binding factor 1 [K04492]
* WNT2 (100011991): Wnt family member 2 [K00182]
* WWTR1 (100012240): WW domain containing transcription regulator 1 [K16820]
* YWHAE (100012276): tyrosine 3-monooxygenase/tryptophan 5-monooxygenase activation protein epsilon [K06630]
* GSK3B (100012447): glycogen synthase kinase 3 beta [K03083; EC 2.7.11.26]
* PPP2CB (100012652): protein phosphatase 2 catalytic subunit beta [K04382; EC 3.1.3.16]
* WNT5A (100012859): Wnt family member 5A [K00444]
* MOB1A (100012951): MOB kinase activator 1A [K06685]
* WNT16 (100012964): Wnt family member 16 [K01558]
* CCND1 (100013257): cyclin D1 [K04503]
* APC (100013592): APC, WNT signaling pathway regulator [K02085]
* DLG5 (100013720): discs large MAGUK scaffold protein 5 [K24050]
* NKD1 (100013911): naked cuticle homolog 1 [K03213]
* WNT7B (100014091): Wnt family member 7B [K00572]
* PPP2R2C (100014202): protein phosphatase 2 regulatory subunit Bgamma [K04354]
* SMAD2 (100014493): SMAD family member 2 [K04500]
* SOX2 (100014523): SRY-box 2 [K16796]
* BMP5 (100014774): bone morphogenetic protein 5 [K04663]
* NKD2 (100014971): naked cuticle homolog 2 [K03213]
* LLGL1 (100015630): LLGL1, scribble cell polarity complex component [K06094]
* CSNK1E (100016065): casein kinase I [K08960; EC 2.7.11.1]
* FZD5 (100016198): frizzled class receptor 5 [K02375]
* CCND2 (100016259): cyclin D2 [K10151]
* AXIN1 (100016298): axin 1 [K02157]
* BMPR1B (100016370): bone morphogenetic protein receptor type 1B [K13578; EC 2.7.11.30]
* 100016601: actin, cytoplasmic 1-like [K05692]
* DLG4 (100016655): discs large MAGUK scaffold protein 4 [K11828]
* YWHAH (100016805): tyrosine 3-monooxygenase/tryptophan 5-monooxygenase activation protein eta [K16198]
* SCRIB (100016936): scribbled planar cell polarity protein [K16175]
* GDF7 (100016948): growth differentiation factor 7 [K20013]
* PARD6G (100017248): par-6 family cell polarity regulator gamma [K06093]
* DLG1 (100017371): discs large MAGUK scaffold protein 1 [K12076]
* PPP2CA (100017519): protein phosphatase 2 catalytic subunit alpha [K04382; EC 3.1.3.16]
* TGFB2 (100017548): transforming growth factor beta 2 [K13376]
* TCF7 (100017589): transcription factor 7 (T-cell specific, HMG-box) [K02620]
* SERPINE1 (100017921): serpin family E member 1 [K03982]
* TGFB3 (100017937): transforming growth factor beta 3 [K13377]
* FZD8 (100018016): frizzled class receptor 8 [K02375]
* CRB2 (100018080): crumbs 2, cell polarity complex component [K16681]
* PPP2R2A (100018121): protein phosphatase 2 regulatory subunit Balpha [K04354]
* SMAD3 (100018703): SMAD family member 3 [K04500, K23605]
* LATS2 (100018709): large tumor suppressor kinase 2 [K08791; EC 2.7.11.1]
* BMPR2 (100018765): bone morphogenetic protein receptor type 2 [K04671; EC 2.7.11.30]
* SMAD1 (100018882): SMAD family member 1 [K04676]
* TGFB1 (100019183): transforming growth factor beta 1 [K13375]
* FZD7 (100019281): frizzled class receptor 7 [K02432]
* AMH (100019515): anti-Mullerian hormone [K04665]
* CTNNA2 (100019630): catenin alpha 2 [K05691]
* SMAD7 (100019714): SMAD family member 7 [K19631]
* PPP1CC (100019898): protein phosphatase 1 catalytic subunit gamma [K06269; EC 3.1.3.16]
* 100020001: protein kinase [K18952; EC 2.7.11.13]
* TEAD4 (100020113): TEA domain transcription factor 4 [K09448]
* CTNNA1 (100020276): catenin alpha 1 [K05691]
* 100020306: protein kinase [K18952; EC 2.7.11.13]
* BMP6 (100020435): bone morphogenetic protein 6 [K16620]
* 100020439: actin, cytoplasmic 1-like [K05692]
* BBC3 (100020711): BCL2 binding component 3 [K10132]
* APC2 (100020785): APC2, WNT signaling pathway regulator [K02085]
* PARD6A (100021195): par-6 family cell polarity regulator alpha [K06093]
* WNT5B (100021212): Wnt family member 5B [K00444]
* TCF7L2 (100021451): transcription factor 7 like 2 [K04491]
* DVL3 (100022768): dishevelled segment polarity protein 3 [K02353]
* PARD3 (100022889): par-3 family cell polarity regulator [K04237]
* CTNNB1 (100022896): catenin beta 1 [K02105]
* PARD6B (100022922): par-6 family cell polarity regulator beta [K06093]
* PALS1 (100023041): membrane palmitoylated protein 5 [K06091]
* MOB1B (100023134): MOB kinase activator 1B [K06685]
* FGF1 (100023197): fibroblast growth factor 1 [K18496]
* SNAI2 (100023459): snail family transcriptional repressor 2 [K05706]
* FZD2 (100023490): frizzled class receptor 2 [K02235]
* AFP (100023616): alpha fetoprotein [K16144]
* RASSF6 (100023700): Ras association domain family member 6 [K09854]
* PPP2R2B (100023749): protein phosphatase 2 regulatory subunit Bbeta [K04354]
* PPP2R2D (100023958): serine/threonine-protein phosphatase 2A 55 kDa regulatory subunit [K04354]
* FZD6 (100023959): frizzled class receptor 6 [K02376]
* AREG (100023978): amphiregulin [K09782]
* YWHAB (100024059): tyrosine 3-monooxygenase/tryptophan 5-monooxygenase activation protein beta [K16197]
* 100024060: actin, cytoplasmic 1-like [K05692]
* AJUBA (100024330): ajuba LIM protein [K16682]
* ITGB2 (100024596): integrin subunit beta 2 [K06464]
* AXIN2 (100024610): axin 2 [K04385]
* WNT9B (100024657): Wnt family member 9B [K01064]
* WNT3 (100024702): Wnt family member 3 [K00312]
* WNT8A (100024816): Wnt family member 8A [K00714]
* TP53BP2 (100025256): tumor protein p53 binding protein 2 [K16823]
* WNT9A (100025627): Wnt family member 9A [K01064]
* WNT3A (100025651): Wnt family member 3A [K00312]
* FZD4 (100025855): frizzled class receptor 4 [K02354]
* ACTG1 (100025924): actin gamma 1 [K05692]
* WNT4 (100026048): Wnt family member 4 [K00408]
* WWC1 (100026060): WW and C2 domain containing 1 [K16685]
* DLG2 (100026349): discs large MAGUK scaffold protein 2 [K12075]
* PPP2R1B (100026516): protein phosphatase 2 scaffold subunit Abeta [K03456]
* CRB1 (100026638): crumbs 1, cell polarity complex component [K16681]
* BMPR1A (100026839): bone morphogenetic protein receptor type 1A [K04673; EC 2.7.11.30]
* LATS1 (100026943): large tumor suppressor kinase 1 [K08791; EC 2.7.11.1]
* LLGL2 (100027295): LLGL2, scribble cell polarity complex component [K06094]
* CCND3 (100027538): cyclin D3 [K10152]
* BMP7 (100027751): bone morphogenetic protein 7 [K16621]
* WNT8B (100027787): Wnt family member 8B [K00714]
* CDH1 (100027800): cadherin 1 [K05689]
* FZD1 (100027981): frizzled class receptor 1 [K02432]
* ID2 (100028188): inhibitor of DNA binding 2, HLH protein [K17693]
* TEAD3 (100028466): TEA domain transcription factor 3 [K09448]
* WNT11 (100028529): Wnt family member 11 [K01384]
* RASSF1 (100028653): Ras association domain family member 1 [K09850]
* GDF5 (100028734): growth differentiation factor 5 [K04664]
* PPP2R1A (100028805): protein phosphatase 2 scaffold subunit Aalpha [K03456]
* WNT7A (100028905): Wnt family member 7A [K00572]
* 100028958: actin, cytoplasmic 1-like [K05692]
* FZD10 (100028967): frizzled class receptor 10 [K02842]
* PPP1CA (100029055): protein phosphatase 1 catalytic subunit alpha [K06269; EC 3.1.3.16]
* YWHAG (100029105): tyrosine 3-monooxygenase/tryptophan 5-monooxygenase activation protein gamma [K16198]
* FZD9 (100029447): frizzled class receptor 9 [K02842]
* BTRC (100029508): beta-transducin repeat containing E3 ubiquitin protein ligase [K03362]
* CSNK1D (100029699): casein kinase 1 delta [K08959; EC 2.7.11.1]
* 100029767: actin, cytoplasmic type 5 [K05692]
* LIMD1 (100029879): LIM domains containing 1 [K16682]
* GDF6 (100030130): growth differentiation factor 6 [K20012]
* PRKCZ (100030202): protein kinase [K18952; EC 2.7.11.13]
* TEAD1 (100030213): TEA domain transcription factor 1 [K09448]
* TCF7L1 (100030368): transcription factor 7 like 1 [K04490]
* STK3 (100030422): serine/threonine-protein kinase 3-like [K04412]
* YWHAZ (100030704): tyrosine 3-monooxygenase/tryptophan 5-monooxygenase activation protein zeta [K16197]
* NF2 (100030761): neurofibromin 2 [K16684]
* FZD3 (100030835): frizzled class receptor 3 [K02329]
* CCN2 (100031049): connective tissue growth factor [K06827]
* BIRC5 (100031079): baculoviral IAP repeat containing 5 [K08731]
* FBXW11 (100031160): F-box and WD repeat domain containing 11 [K03362]
* PPP1CB (100031298): protein phosphatase 1 catalytic subunit beta [K06269; EC 3.1.3.16]
* BMP2 (100031674): bone morphogenetic protein 2 [K21283]
* PATJ (100031754): PATJ, crumbs cell polarity complex component [K06092]
* TGFBR2 (100031897): transforming growth factor beta receptor 2 [K04388; EC 2.7.11.30]
* BMP8A (100031977): bone morphogenetic protein 8B [K16622]
* YWHAQ (100032061): tyrosine 3-monooxygenase/tryptophan 5-monooxygenase activation protein theta [K16197]
* MYC (100032344): v-myc avian myelocytomatosis viral oncogene homolog [K04377]
* FRMD1 (100032645): FERM domain containing 1 [K16821]
* WNT1 (100032741): Wnt family member 1 [K03209]
* WNT2B (100033140): Wnt family member 2B [K00182]
* 100617582: protein kinase [K18952; EC 2.7.11.13]
* DVL2 (100617787): dishevelled segment polarity protein 2 [K02353]
* 103096124: actin, cytoplasmic 1-like [K05692]
* 103103873: mucin-16-like [K18952; EC 2.7.11.13]
* 103105479: serine/threonine-protein kinase 3-like [K04412]
* TP73 (103106761): tumor protein p73 [K10148]

Related pathways
* Ubiquitin mediated proteolysis; Wnt signaling pathway; TGF-beta signaling pathway; Adherens junction; Tight junction
